Organism: Capsicum annuum
Source: MapMan bin assignment (PLAZA 5.0)

Genes assigned to this bin (2):
- CAN.G386.36
- CAN.G919.2

MapMan bin: Carbohydrate metabolism > nucleotide sugar biosynthesis > UDP-D-xylose biosynthesis > UDP-D-apiose / UPD-D-xylose synthetase
Identifier: 3.13.5.2
Parent bin: Carbohydrate metabolism > nucleotide sugar biosynthesis > UDP-D-xylose biosynthesis
